Pathway: Oxidative phosphorylation - Dromaius novaehollandiae (emu)
KEGG pathway dne00190
Organism: Dromaius novaehollandiae (emu) (Eukaryotes > Animals > Birds > Palaeognathae)
Projected from a reference pathway through KEGG orthologs, so not all of it need apply to this organism.
Class: Metabolism > Energy metabolism

## Reactions
- Succinate + Quinone => Fumarate + Hydroquinone. Quinone + Succinate <=> Hydroquinone + Fumarate (R02164, EC 1.3.5.1). Catalysed by succinate dehydrogenase (ubiquinone) flavoprotein subunit: SDHA (112983029); succinate dehydrogenase (ubiquinone) iron-sulfur subunit: SDHB (112994552); succinate dehydrogenase (ubiquinone) cytochrome b560 subunit: SDHC (112990050).
- Ubiquinone + NADH + H+ => Ubiquinol + NAD+. Ubiquinone + NADH + H+ + 4 H+ <=> Ubiquinol + NAD+ + 4 H+ (R11945, EC 7.1.1.2). Catalysed by NADH-ubiquinone oxidoreductase chain 1: ND1 (803255); NADH-ubiquinone oxidoreductase chain 2: ND2 (803267); NADH-ubiquinone oxidoreductase chain 3: ND3 (803262); NADH-ubiquinone oxidoreductase chain 4: ND4 (803260); NADH-ubiquinone oxidoreductase chain 4L: ND4L (803259); NADH-ubiquinone oxidoreductase chain 5: ND5 (803261); NADH-ubiquinone oxidoreductase chain 6: ND6 (803258); NADH dehydrogenase (ubiquinone) Fe-S protein 1: NDUFS1 (112991524); NADH dehydrogenase (ubiquinone) Fe-S protein 2: NDUFS2 (112990054); NADH dehydrogenase (ubiquinone) Fe-S protein 3: NDUFS3 (112979254); NADH dehydrogenase (ubiquinone) Fe-S protein 7: NDUFS7 (112993219); NADH dehydrogenase (ubiquinone) Fe-S protein 8: NDUFS8 (112994199); NADH dehydrogenase (ubiquinone) flavoprotein 1: NDUFV1 (112993469); NADH dehydrogenase (ubiquinone) flavoprotein 2: NDUFV2 (112979826).
- Ubiquinone + Succinate <=> Ubiquinol + Fumarate (R13223, EC 1.3.5.1). Catalysed by succinate dehydrogenase (ubiquinone) flavoprotein subunit: SDHA; succinate dehydrogenase (ubiquinone) iron-sulfur subunit: SDHB.

## Other genes on the map
- 112984409: cytochrome b-c1 complex subunit Rieske, mitochondrial [K00411; EC 7.1.1.8]
- CYTB (803256): ubiquinol-cytochrome c reductase cytochrome b subunit [K00412]
- 112980979: cytochrome b-c1 complex subunit 1, mitochondrial isoform X1 [K00414]
- 112992879: cytochrome b-c1 complex subunit 2, mitochondrial [K00415]
- 112985814: ubiquinol-cytochrome c reductase subunit 6 [K00416]
- 112983016: ubiquinol-cytochrome c reductase subunit 7 [K00417]
- 112994131: ubiquinol-cytochrome c reductase subunit 8 [K00418]
- 112987968: ubiquinol-cytochrome c reductase subunit 9 [K00419]
- 112989816: ubiquinol-cytochrome c reductase subunit 10 [K00420]
- PPA1 (112985890): inorganic pyrophosphatase [K01507; EC 3.6.1.1]
- PPA2 (112988368): inorganic pyrophosphatase 2, mitochondrial [K01507; EC 3.6.1.1]
- ATP4A (112996443): potassium-transporting ATPase alpha chain 1-like [K01542; EC 7.2.2.19]
- ATP4B (112981390): potassium-transporting ATPase subunit beta [K01543; EC 7.2.2.19]
- ATP12A (112982673): potassium-transporting ATPase alpha chain 2 [K01544; EC 7.2.2.19]
- ATP8 (803257): F-type H+-transporting ATPase subunit 8 [K02125]
- ATP6 (803264): F-type H+-transporting ATPase subunit a [K02126]
- ATP5PB (112990200): F-type H+-transporting ATPase subunit b [K02127]
- ATP5MC3 (112978943): F-type H+-transporting ATPase subunit c [K02128]
- ATP5MC1 (112987164): F-type H+-transporting ATPase subunit c [K02128]
- ATP5MC2 (112992713): F-type H+-transporting ATPase subunit c [K02128]
- ATP5ME (112982345): F-type H+-transporting ATPase subunit e [K02129]
- ATP5MF (112980392): F-type H+-transporting ATPase subunit f [K02130]
- ATP5PF (112980975): F-type H+-transporting ATPase subunit 6 [K02131]
- ATP5F1A (112994459): F-type H+-transporting ATPase subunit alpha [K02132]
- ATP5F1B (112994739): ATP synthase subunit beta, mitochondrial [K02133; EC 7.1.2.2]
- ATP5F1D (112992139): F-type H+-transporting ATPase subunit delta [K02134]
- ATP5F1E (112986180): F-type H+-transporting ATPase subunit epsilon [K02135]
- ATP5F1C (112994796): F-type H+-transporting ATPase subunit gamma [K02136]
- ATP5PO (112988222): F-type H+-transporting ATPase subunit O [K02137]
- ATP5PD (112982614): F-type H+-transporting ATPase subunit d [K02138]
- ATP5MG (112991638): F-type H+-transporting ATPase subunit g [K02140]
- ATP6V1H (112981805): V-type H+-transporting ATPase subunit H [K02144]
- ATP6V1A (112985084): V-type proton ATPase catalytic subunit A [K02145; EC 7.1.2.2]
- 112995682: V-type proton ATPase catalytic subunit A-like [K02145; EC 7.1.2.2]
- ATP6V0D2 (112982942): V-type H+-transporting ATPase subunit d [K02146]
- ATP6V0D1 (112985419): V-type H+-transporting ATPase subunit d [K02146]
- ATP6V1B1 (112994278): V-type H+-transporting ATPase subunit B [K02147]
- ATP6V1B2 (112996687): V-type H+-transporting ATPase subunit B [K02147]
- ATP6V1C2 (112981490): V-type H+-transporting ATPase subunit C [K02148]
- ATP6V1C1 (112994947): V-type H+-transporting ATPase subunit C [K02148]
- ATP6V1D (112980678): V-type H+-transporting ATPase subunit D [K02149]
- ATP6V1E1 (112993369): V-type H+-transporting ATPase subunit E [K02150]
- ATP6V1G1 (112991322): V-type H+-transporting ATPase subunit G [K02152]
- ATP6V1G3 (112994228): V-type H+-transporting ATPase subunit G [K02152]
- ATP6V0E2 (112989790): V-type H+-transporting ATPase subunit e [K02153]
- ATP6V0E1 (112996936): V-type H+-transporting ATPase subunit e [K02153]
- ATP6V0A2 (112991849): V-type H+-transporting ATPase subunit a [K02154]
- ATP6V0A1 (112993848): V-type H+-transporting ATPase subunit a [K02154]
- TCIRG1 (112994206): V-type H+-transporting ATPase subunit a [K02154]
- ATP6V0A4 (112995073): V-type H+-transporting ATPase subunit a [K02154]
- ATP6V0C (112983369): V-type H+-transporting ATPase 16kDa proteolipid subunit [K02155]
- COX1 (803263): cytochrome c oxidase subunit I [K02256; EC 7.1.1.9]
- 112995544: protoheme IX farnesyltransferase, mitochondrial [K02257; EC 2.5.1.141]
- 112982612: cytochrome c oxidase assembly protein subunit 11 [K02258]
- COX15 (112989787): cytochrome c oxidase assembly protein COX15 homolog isoform X1 [K02259; EC 1.17.99.9]
- 112985078: cytochrome c oxidase assembly protein subunit 17 [K02260]
- COX2 (803265): cytochrome c oxidase subunit 2 [K02261]
- COX3 (803266): cytochrome c oxidase subunit 3 [K02262]
- 112987852: cytochrome c oxidase subunit 4 [K02263]
- 112993116: cytochrome c oxidase subunit 5a [K02264]
- 112994599: cytochrome c oxidase subunit 6a [K02266]
- 112994976: cytochrome c oxidase subunit 6c [K02268]
- 112984437: cytochrome c oxidase subunit 7A2, mitochondrial [K02270]
- 112983134: cytochrome c oxidase subunit 7b [K02271]
- 112992110: cytochrome c oxidase subunit 7c [K02272]
- ATP6V0B (112981285): V-type H+-transporting ATPase 21kDa proteolipid subunit [K03661]
- ATP6AP1 (112990943): V-type H+-transporting ATPase S1 subunit [K03662]
- NDUFS4 (112995760): NADH dehydrogenase (ubiquinone) Fe-S protein 4 [K03937]
- NDUFS5 (112982002): NADH dehydrogenase (ubiquinone) Fe-S protein 5 [K03938]
- NDUFS6 (112979574): NADH dehydrogenase (ubiquinone) Fe-S protein 6 [K03939]
- NDUFV3 (112981971): NADH dehydrogenase (ubiquinone) flavoprotein 3 [K03944]
- NDUFA1 (112997194): NADH dehydrogenase (ubiquinone) 1 alpha subcomplex subunit 1 [K03945]
- NDUFA2 (112986306): NADH dehydrogenase (ubiquinone) 1 alpha subcomplex subunit 2 [K03946]
- COXFA4 (112986055): NADH dehydrogenase (ubiquinone) 1 alpha subcomplex subunit 4 [K03948]
- NDUFA5 (112990926): NADH dehydrogenase (ubiquinone) 1 alpha subcomplex subunit 5 [K03949]
- NDUFA6 (112984140): NADH dehydrogenase (ubiquinone) 1 alpha subcomplex subunit 6 [K03950]
- NDUFA7 (112986242): NADH dehydrogenase (ubiquinone) 1 alpha subcomplex subunit 7 [K03951]
- NDUFA8 (112979938): NADH dehydrogenase (ubiquinone) 1 alpha subcomplex subunit 8 [K03952]
- NDUFA9 (112986812): NADH dehydrogenase (ubiquinone) 1 alpha subcomplex subunit 9 [K03953]
- NDUFA10 (112990875): NADH dehydrogenase (ubiquinone) 1 alpha subcomplex subunit 10 [K03954]
- NDUFAB1 (112985386): NADH dehydrogenase (ubiquinone) 1 alpha/beta subcomplex 1, acyl-carrier protein [K03955]
- NDUFA11 (112986271): NADH dehydrogenase (ubiquinone) 1 alpha subcomplex subunit 11 [K03956]
- NDUFB1 (112990185): NADH dehydrogenase (ubiquinone) 1 beta subcomplex subunit 1 [K03957]
- NDUFB2 (112995044): NADH dehydrogenase (ubiquinone) 1 beta subcomplex subunit 2 [K03958]
- NDUFB3 (112987444): NADH dehydrogenase (ubiquinone) 1 beta subcomplex subunit 3 [K03959]
- NDUFB4 (112985107): NADH dehydrogenase (ubiquinone) 1 beta subcomplex subunit 4 [K03960]
- NDUFB5 (112980174): NADH dehydrogenase (ubiquinone) 1 beta subcomplex subunit 5 [K03961]
- NDUFB6 (112983367): NADH dehydrogenase (ubiquinone) 1 beta subcomplex subunit 6 [K03962]
- NDUFB8 (112980213): NADH dehydrogenase (ubiquinone) 1 beta subcomplex subunit 8 [K03964]
- NDUFB9 (112989184): NADH dehydrogenase (ubiquinone) 1 beta subcomplex subunit 9 [K03965]
- NDUFB10 (112980406): NADH dehydrogenase (ubiquinone) 1 beta subcomplex subunit 10 [K03966]
- NDUFC1 (112986712): NADH dehydrogenase (ubiquinone) 1 subunit C1 [K03967]
- 112985311: cytochrome c [K08738]
- NDUFA12 (112997291): NADH dehydrogenase (ubiquinone) 1 alpha subcomplex subunit 12 [K11352]
- NDUFA13 (112993197): NADH dehydrogenase (ubiquinone) 1 alpha subcomplex subunit 13 [K11353]
- LHPP (112992669): phospholysine phosphohistidine inorganic pyrophosphate phosphatase [K11725; EC 3.6.1.1, 3.1.3.-]

## Modules complete in this genome
- NADH:ubiquinone oxidoreductase, mitochondria (M00142)
- NADH dehydrogenase (ubiquinone) Fe-S protein/flavoprotein complex, mitochondria (M00143)
- F-type ATPase, eukaryotes (M00158)
